MapMan bin: Cell cycle organisation > mitosis and meiosis > metaphase to anaphase transition > Anaphase-Promoting Complex/Cyclosome (APC/C)-dependent ubiquitination > APC/C E3 ubiquitin protein ligase complex > platform subcomplex > component APC4
Species: Tarenaya hassleriana
Database: MapMan bin assignment (PLAZA 5.0)
Identifier: 13.3.3.1.1.1.2
Parent bin: Cell cycle organisation > mitosis and meiosis > metaphase to anaphase transition > Anaphase-Promoting Complex/Cyclosome (APC/C)-dependent ubiquitination > APC/C E3 ubiquitin protein ligase complex > platform subcomplex

Genes assigned to this bin (1):
- THA.LOC104812734
